Organism: Clostridium celatum DSM 1785. Proteins placed by automatic annotation (unreviewed entries).

Sub-pathway: L-lactaldehyde and glycerone phosphate from L-fucose
Step 1 of 3: L-fucose isomerase (EC 5.3.1.25). Genes: fucI (HMPREF0216_00306, L1QNV8)
  L-fucose = L-fuculose [RHEA:17233]

Pathway: L-fucose degradation (carbohydrate degradation) in Clostridium celatum DSM 1785.
